# ATP-dependent chromatin remodeling - Aspergillus niger (black aspergilli)
KEGG pathway ang03082
Organism: Aspergillus niger (black aspergilli) (Eukaryotes > Fungi > Ascomycetes > Eurotiomycetes)
The steps and any description are KEGG's general ones. This genome's genes are matched to them by orthology.
Only part of this genome's gene assignments is listed here.
Class: Genetic Information Processing > Chromosome

Genes
* An18g02130: uncharacterized protein [K03140]
* An04g05960: uncharacterized protein [K04499; EC 5.6.2.4]
* An01g11160: uncharacterized protein [K05610; EC 3.4.19.12]
* An07g07850: uncharacterized protein [K06067; EC 3.5.1.98]
* An02g10200: uncharacterized protein [K08874]
* An09g05300: uncharacterized protein [K10752]
* httA (An11g11300): histone H2A httA-Aspergillus niger [K11251]
* An16g01810: uncharacterized protein [K11251]
* An15g00880: uncharacterized protein [K11322]
* An04g01770: uncharacterized protein [K11324]
* An01g05780: uncharacterized protein [K11338; EC 5.6.2.3]
* An04g06040: uncharacterized protein [K11339]
* An04g07250: uncharacterized protein [K11341]
* An08g05590: uncharacterized protein [K11343]
* An02g14750: uncharacterized protein [K11400]
* An04g08920: uncharacterized protein [K11648]
* An07g02300: uncharacterized protein [K11649]
* An18g05060: uncharacterized protein [K11650]
* An01g09180: uncharacterized protein [K11654; EC 5.6.2.-]
* An12g00210: uncharacterized protein [K11661; EC 5.6.2.-]
* An14g00410: uncharacterized protein [K11662]
* An11g04770: uncharacterized protein [K11663]
* An02g13970: uncharacterized protein [K11664]
* An17g01490: uncharacterized protein [K11665; EC 5.6.2.-]
* An14g03160: uncharacterized protein [K11667]
* An14g03140: uncharacterized protein [K11672]
* An02g02890: uncharacterized protein [K11673]
* An04g02040: uncharacterized protein [K11675]
